Peptidyl-diphthamide biosynthesis in Aspergillus chevalieri

Class: Protein modification. Proteins placed by automatic annotation (unreviewed entries).

Member: 2-(3-amino-3-carboxypropyl)histidine synthase (EC 2.5.1.108). Genes: DPH1 (ACHE_40854S, A0A7R7VP74)
  L-histidyl-[translation elongation factor 2] + S-adenosyl-L-methionine = 2-[(3S)-amino-3-carboxypropyl]-L-histidyl-[translation elongation factor 2] + S-methyl-5'-thioadenosine + H(+) [RHEA:36783]
Member: diphthine methyl ester synthase (EC 2.1.1.314). Genes: DPH5 (ACHE_30546A, A0A7R7VMA9)
  2-[(3S)-amino-3-carboxypropyl]-L-histidyl-[translation elongation factor 2] + 4 S-adenosyl-L-methionine = diphthine methyl ester-[translation elongation factor 2] + 4 S-adenosyl-L-homocysteine + 3 H(+) [RHEA:42652]
Member. Genes: DPH3 (ACHE_10786A, A0A7R7VEX1)
  [3Fe-4S](1+)-[protein] + Fe(2+)-[Dph3] = [3Fe-4S](0)-[protein] + Fe(3+)-[Dph3] [RHEA:71235]
  2 [3Fe-4S](0)-[protein] + 2 Fe(2+)-[Dph3] + NADH = 2 [4Fe-4S](1+)-[protein] + 2 [Dph3] + NAD(+) + H(+) [RHEA:71239]
Other members. Genes: ACHE_10636A (A0A7R7VEM0), DPH2 (ACHE_11339S, A0A7R7VFP5)
